L-serine biosynthesis in Actinomadura rubrisoli

Class: Amino-acid biosynthesis. Proteins placed by automatic annotation (unreviewed entries).

Sub-pathway: L-serine from 3-phospho-D-glycerate
Step 1 of 3: phosphoglycerate dehydrogenase (EC 1.1.1.95); 2-oxoglutarate reductase (EC 1.1.1.399). Genes: E1298_07805 (A0A4R5CAJ5)
  (2R)-3-phosphoglycerate + NAD(+) = 3-phosphooxypyruvate + NADH + H(+) [RHEA:12641]
  (R)-2-hydroxyglutarate + NAD(+) = 2-oxoglutarate + NADH + H(+) [RHEA:49612]
Step 2 of 3: phosphoserine transaminase (EC 2.6.1.52). Genes: serC (E1298_21710, A0A4R5BHE2)
  O-phospho-L-serine + 2-oxoglutarate = 3-phosphooxypyruvate + L-glutamate [RHEA:14329]
  4-(phosphooxy)-L-threonine + 2-oxoglutarate = (R)-3-hydroxy-2-oxo-4-phosphooxybutanoate + L-glutamate [RHEA:16573]
Step 3 of 3: phosphoserine phosphatase (EC 3.1.3.3). Genes: serB (E1298_26185, A0A4V2YV60)
  O-phospho-D-serine + H2O = D-serine + phosphate [RHEA:24873]
  O-phospho-L-serine + H2O = L-serine + phosphate [RHEA:21208]
